D-glucarate degradation in Microbispora bryophytorum

Class: Carbohydrate acid metabolism. Proteins placed by automatic annotation (unreviewed entries).

Sub-pathway: 2,5-dioxopentanoate from D-glucarate
Step 2 of 2: 5-dehydro-4-deoxyglucarate dehydratase (EC 4.2.1.41). Genes: GCM10011574_66390 (A0A8H9H5S3), GCM10011574_66340 (A0A8H9H8B2)
  5-dehydro-4-deoxy-D-glucarate + H(+) = 2,5-dioxopentanoate + CO2 + H2O [RHEA:24608]
